# beta-Alanine metabolism - Lupinus angustifolius (narrow-leaved blue lupine)
KEGG pathway lang00410
Organism: Lupinus angustifolius (narrow-leaved blue lupine) (Eukaryotes > Plants > Eudicots > Pea family)
Projected from a reference pathway through KEGG orthologs, so not all of it need apply to this organism.
Class: Metabolism > Metabolism of other amino acids

[Pyrimidine degradation, uracil => beta-alanine, thymine => 3-aminoisobutanoate (module M00046, complete in this genome)]
Step 1: Uracil <=> 5,6-Dihydrouracil. 5,6-Dihydrouracil + NADP+ <=> Uracil + NADPH + H+ (R00978, EC 1.3.1.2). Catalysed by dihydropyrimidine dehydrogenase (NADP+): 109343061.
Step 2: 5,6-Dihydrouracil <=> 3-Ureidopropionate. 5,6-Dihydrouracil + H2O <=> 3-Ureidopropionate (R02269, EC 3.5.2.2). Catalysed by dihydropyrimidinase: 109356821.
Step 3: 3-Ureidopropionate <=> beta-Alanine. 3-Ureidopropionate + H2O <=> beta-Alanine + CO2 + Ammonia (R00905, EC 3.5.1.6). Catalysed by beta-ureidopropionase: 109349291, 109333465.
Step 4: New starting compound: Thymine => (R)-5,6-Dihydrothymine. (R)-5,6-Dihydrothymine + NADP+ <=> Thymine + NADPH + H+ (R01415, EC 1.3.1.2). Catalysed by dihydropyrimidine dehydrogenase (NADP+): 109343061.
Step 5: (R)-5,6-Dihydrothymine => (R)-3-Ureidoisobutyrate. (R)-5,6-Dihydrothymine + H2O <=> (R)-3-Ureidoisobutyrate (R03055, EC 3.5.2.2). Catalysed by dihydropyrimidinase: 109356821.
Step 6: (R)-3-Ureidoisobutyrate => (R)-3-Amino-2-methylpropanoate. (R)-3-Ureidoisobutyrate + H2O <=> (R)-3-Amino-2-methylpropanoate + CO2 + Ammonia (R04666, EC 3.5.1.6). Catalysed by beta-ureidopropionase: 109349291, 109333465.

[Malonate semialdehyde pathway, propanoyl-CoA => acetyl-CoA (module M00013, partly present)]
Step 1: Propanoyl-CoA <=> Propenoyl-CoA. Propanoyl-CoA + Oxygen <=> Propenoyl-CoA + Hydrogen peroxide (R12356, EC 1.3.3.6). Catalysed by acyl-CoA oxidase: 109362443, 109349645, 109331529, 109359355, 109332987, 109348886, 109348887, 109352641, 109351850, 109349634.
Step 2: Propenoyl-CoA <=> 3-Hydroxypropionyl-CoA. 3-Hydroxypropionyl-CoA <=> Propenoyl-CoA + H2O (R03045, EC 4.2.1.17). Catalysed by enoyl-CoA hydratase: 109362205.
Step 3: 3-Hydroxypropionyl-CoA <=> 3-Hydroxypropanoate. 3-Hydroxypropanoate + CoA <=> 3-Hydroxypropionyl-CoA + H2O (R03158, EC 3.1.2.4). Catalysed by 3-hydroxyisobutyryl-CoA hydrolase: 109325281, 109363037, 109343130, 109358513, 109333512, 109352040, 109349780.
Step 4: 3-Hydroxypropanoate <=> 3-Oxopropanoate. 3-Hydroxypropanoate + NAD+ <=> 3-Oxopropanoate + NADH + H+ (R01608, EC 1.1.1.59). Catalysed by 3-hydroxyisobutyrate/3-hydroxypropionate dehydrogenase: 109334356.
Step 5: 3-Oxopropanoate => Acetyl-CoA. 3-Oxopropanoate + CoA + NAD+ <=> Acetyl-CoA + CO2 + NADH + H+ (R00705, EC 1.2.1.18, 1.2.1.27). Catalysed by malonate-semialdehyde dehydrogenase (acetylating) / methylmalonate-semialdehyde dehydrogenase: 109332014, 109333067. Alternatively: 3-Oxopropanoate + CoA + NADP+ <=> Acetyl-CoA + CO2 + NADPH + H+ (R00706, EC 1.2.1.18). Catalysed by malonate-semialdehyde dehydrogenase (acetylating) / methylmalonate-semialdehyde dehydrogenase: 109332014, 109333067.

[Further reactions]
* beta-Alanine => Pantothenate. ATP + (R)-Pantoate + beta-Alanine <=> AMP + Diphosphate + Pantothenate (R02473, EC 6.3.2.1). Catalysed by pantoate--beta-alanine ligase: 109361378.
* L-Aspartate => beta-Alanine. L-Aspartate <=> beta-Alanine + CO2 (R00489, EC 4.1.1.15). Catalysed by glutamate decarboxylase: 109345149, 109343088, 109339648, 109361610, 109329984.
* Malonyl-CoA => Acetyl-CoA. Malonyl-CoA <=> Acetyl-CoA + CO2 (R00233, EC 4.1.1.9). Catalysed by malonyl-CoA decarboxylase: 109337402.
* Spermine => Spermidine + 3-Aminopropanal. Spermine + Oxygen + H2O <=> Spermidine + 3-Aminopropanal + Hydrogen peroxide (R09076, EC 1.5.3.16, 1.5.3.17). Catalysed by spermine oxidase: 109347423, 109355998, 109362538, 109327286, 109327042; polyamine oxidase: 109347912; polyamine oxidase: 109339566, 109356838, 109330188.
* 3-Aminopropanal => beta-Alanine. 3-Aminopropanal + NAD+ + H2O <=> beta-Alanine + NADH + H+ (R00904, EC 1.2.1.3). Catalysed by aldehyde dehydrogenase (NAD+): 109327179, 109327180, 109333428, 109360260, 109332944, 109343374, 109350163, 109357703, 109337765, 109331610, 109351565, 109362731; aldehyde dehydrogenase family 7 member A1: 109326919.
* Spermidine => 1,3-Diaminopropane + 4-Aminobutyraldehyde. Spermidine + Oxygen + H2O <=> 1,3-Diaminopropane + 4-Aminobutyraldehyde + Hydrogen peroxide (R01914, EC 1.5.3.14). Catalysed by polyamine oxidase: 109347912.
* 4-Aminobutyraldehyde => 4-Aminobutanoate. 4-Aminobutyraldehyde + NAD+ + H2O <=> 4-Aminobutanoate + NADH + H+ (R02549, EC 1.2.1.3). Catalysed by aldehyde dehydrogenase (NAD+): 109327179, 109327180, 109333428, 109360260, 109332944, 109343374, 109350163, 109357703, 109337765, 109331610, 109351565, 109362731; aldehyde dehydrogenase family 7 member A1: 109326919.
* 1,3-Diaminopropane => 3-Aminopropanal. 1,3-Diaminopropane + Oxygen + H2O <=> 3-Aminopropanal + Ammonia + Hydrogen peroxide (R03139, EC 1.4.3.21). Catalysed by primary-amine oxidase: 109343584, 109355914, 109352951, 109362517, 109344947, 109328478, 109333054.
* Spermidine => 3-Aminopropanal. Spermidine + Oxygen + H2O <=> Putrescine + 3-Aminopropanal + Hydrogen peroxide (R09077, EC 1.5.3.17). Catalysed by polyamine oxidase: 109339566, 109356838, 109330188.

[Compounds on the reference map, across all species]
Acetyl-CoA; L-Aspartate; Malonyl-CoA; beta-Alanine; Propanoyl-CoA; Uracil; L-Histidine; 3-Oxopropanoate; Spermidine; 4-Aminobutanoate; Malonate; Carnosine; 5,6-Dihydrouracil; 4-Aminobutyraldehyde; Spermine; Propynoate; Pantothenate; Propenoyl-CoA; 1,3-Diaminopropane; 3-Hydroxypropanoate; N-Acetyl-beta-alanine; beta-Alanyl-N(pi)-methyl-L-histidine; beta-Alanyl-CoA; 3-Ureidopropionate; D-4'-Phosphopantothenate; Quinolinate; beta-Alanyl-L-arginine; beta-Alanyl-L-lysine; 3-Aminopropanal; 3-Hydroxypropionyl-CoA; beta-Nitropropanoate; 3-Aminopropiononitrile

[Modules complete in this genome]
* Pyrimidine degradation, uracil => beta-alanine, thymine => 3-aminoisobutanoate (M00046)

[Related pathways]
* Fatty acid biosynthesis; Pyrimidine metabolism; Alanine, aspartate and glutamate metabolism; Arginine and proline metabolism; Cyanoamino acid metabolism; Propanoate metabolism; Pantothenate and CoA biosynthesis
